Organism: Oryza punctata

Inferred computationally, by protein orthology, from the curated rice pathway; names of forms and residue numbers follow that pathway's proteins.

Steps (the source gives no order; links and order are inferred where one step's product is used by another):

Step 1. LAZY1-BRXL complex formation
LAZY1 (OPUNC11G11730) + OsBRXL1/4 => LAZY1-BRXL1/4
Compartment: plasma membrane
Where:
  OsBRXL1/4 = any of OsBRXL1 (OPUNC02G26740), OsBRXL4 (OPUNC08G15210)
  LAZY1-BRXL1/4 = complex of LAZY1 (OPUNC11G11730), OsBRXL1/4
Leads to: step 2

Step 2. Localization of LAZY1 in the nucleus
LAZY1-BRXL1/4 [plasma membrane] => LAZY1 (OPUNC11G11730) [nucleoplasm] + OsBRXL1/4 [cytosol]

Step 3. Transcription of HSFA2D
Outputs: HSFA2D (OPUNC03G04310)
Compartment: nucleoplasm
Leads to: step 4

Step 4. Expression of LAZY 1
Outputs: LAZY1 (OPUNC11G11730)
Compartment: nucleoplasm
Activated by: HSFA2D (OPUNC03G04310)

Step 5. Expression of TIG1
Outputs: OPUNC08G13710
Compartment: nucleoplasm
Leads to: step 6

Step 6. Expression of OsEXPA5
Outputs: EXPB5 (OPUNC04G18660)
Compartment: basolateral plasma membrane
Activated by: OPUNC08G13710 [nucleoplasm]

Step 7. Transcription of LIC
Outputs: OPUNC06G24380
Compartment: nucleoplasm
Follows, from another pathway: Phospho BZR/BES is dephosphorylated

Step 8. transcription of OsG1
Outputs: OPUNC01G05160
Compartment: nucleoplasm

Step 9. Transcription of WOX6
Outputs: WOX6 (OPUNC03G15320)
Compartment: nucleoplasm
Negative regulators: OsHOX1-OsHOX28
Where:
  OsHOX1-OsHOX28 = complex of OsHOX1 (OPUNC10G16910), OsHOX28 (OPUNC06G02400)

Members (11): OPUNC01G05160, OPUNC02G26740, OPUNC03G04310, OPUNC03G15320, OPUNC04G18660, OPUNC06G02400, OPUNC06G24380, OPUNC08G13710, OPUNC08G15210, OPUNC10G16910, OPUNC11G11730

Name of the pathway: Shoot (tiller) formation and regulation of tiller angle
Plant Reactome R-OPU-9924451; GO: gravitropism (GO:0009630)

Part of: Shoot gravitropism: development, growth, and architecture of shoot in response to gravity